MapMan bin: Coenzyme metabolism > prenylquinone biosynthesis > 4-hydroxybenzoate biosynthesis
Species: Trochodendron aralioides
Database: MapMan bin assignment (PLAZA 5.0)
Identifier: 7.8.1
Parent bin: Coenzyme metabolism > prenylquinone biosynthesis
Child terms with annotated genes: Coenzyme metabolism > prenylquinone biosynthesis > 4-hydroxybenzoate biosynthesis > p-coumarate:CoA ligase (4CL) (3)

Coenzyme metabolism > prenylquinone biosynthesis > 4-hydroxybenzoate biosynthesis > p-coumarate:CoA ligase (4CL) (3):
- TAR375G0767
- TAR626G1522
- TAR636G1179
